AGORA2 Campylobacter gracilis RM3268: Citric acid cycle
Organism: Campylobacter gracilis RM3268
12 reactions and 21 genes.

1. 2-oxoglutarate synthase (rev) (OOR2r), EC 1.2.7.3
   CO2 + Reduced ferredoxin + Succinyl-CoA ⇌ 2-Oxoglutarate + CoA + Oxidized ferredoxin + H+  (cytosol)
   Genes: 553220.3.898_17.peg or 553220.3.899_15.peg or 553220.3.900_14.peg or 553220.3.901_16.peg

2. succinate dehyrdogenase (SUCD4), EC 1.3.99.1
   FADH2 + Ubiquinone-8 ⇌ FAD + Ubiquinol-8  (cytosol)
   Genes: (g.2260.peg.735 or g.2260.peg.2587) and (g.2260.peg.330 or g.2260.peg.2257)

3. fumarate reductase (FRD7), EC 1.3.99.1
   Fumarate + Ubiquinol-8 → Ubiquinone-8 + Succinate  (cytosol)

4. succinate dehydrogenase (SUCD1i)
   FAD + Succinate → FADH2 + Fumarate  (cytosol)
   Genes: (unknown gene and (g.2260.peg.330 or g.2260.peg.2257) and (g.2260.peg.2587 or g.2260.peg.735)) or g.2260.peg.22

5. Fumarase (FUM), EC 4.2.1.2
   Fumarate + H2O ⇌ L-malate  (cytosol)
   Genes: 553220.3.1008_36.peg

6. (S)-Malate:FAD oxidoreductase, irreversible (MALFADOi)
   FAD + L-malate → FADH2 + Oxaloacetate  (cytosol)
   Genes: g.2260.peg.774

7. Malate Dehydrogenase (MDH), EC 1.1.1.299, 1.1.1.37
   L-malate + NAD+ ⇌ H+ + NADH + Oxaloacetate  (cytosol)
   Genes: 553220.3.903_38.peg

8. ITP oxaloacetate carboxy lyase adding ITP phosphoenolpyruvate forming, irreversible (OAACLi)
   ITP(3-) + Oxaloacetate → CO2 + IDP(3-) + Phosphoenolpyruvate  (cytosol)
   Genes: g.2260.peg.1023

9. phosphoenolpyruvate carboxykinase (PPCK), EC 4.1.1.49
   ATP + Oxaloacetate → ADP + CO2 + Phosphoenolpyruvate  (cytosol)
   Genes: 553220.3.1495_20.peg

10. Malate dehydrogenase (ubiquinone 8 as acceptor) (MDH2), EC 1.1.5.4
   L-malate + Ubiquinone-8 → Oxaloacetate + Ubiquinol-8  (cytosol)
   Genes: 553220.3.1675_40.peg

11. Malate dehydrogenase (menaquinone 8 as acceptor) (MDH3), EC 1.1.5.4
   L-malate + Menaquinone 8 → Menaquinol 8 + Oxaloacetate  (cytosol)
   Genes: 553220.3.1675_40.peg

12. succinate dehydrogenase (irreversible) (menaquinone8) (SUCDimq)
   Menaquinone 8 + Succinate → Fumarate + Menaquinol 8  (cytosol)
   Genes: (553220.3.peg.1881 and 553220.3.peg.1882 and 553220.3.peg.1883) or (553220.3.peg.842 and 553220.3.peg.843 and 553220.3.peg.844)

Genes: 553220.3.1008_36.peg, g.2260.peg.774, 553220.3.903_38.peg, 553220.3.1675_40.peg, g.2260.peg.1023, 553220.3.898_17.peg, 553220.3.899_15.peg, 553220.3.900_14.peg, 553220.3.901_16.peg, 553220.3.1495_20.peg, g.2260.peg.330, g.2260.peg.2257, g.2260.peg.2587, g.2260.peg.735, g.2260.peg.22, 553220.3.peg.1881, 553220.3.peg.1882, 553220.3.peg.1883, 553220.3.peg.842, 553220.3.peg.843, 553220.3.peg.844